Porphyrin and chlorophyll metabolism in Arcobacter sp. L
Subsystem of KBase model GCF_000284235.1, a genome-scale metabolic model of Arcobacter sp. L. It holds 26 reactions and 19 genes.
The model file names no subsystems; reactions are grouped by the subsystem or pathway that their identifiers have in BiGG, VMH, KEGG or MetaCyc, so a group may be only a fragment of its pathway.

1. Uroporphyrinogen I carboxy-lyase (rxn03384_c0), EC 4.1.1.37
   4 H+ + UroporphyrinogenI ⇌ 4 CO2 + CoproporphyrinogenI  (cytosol)
   Genes: ABLL_RS11565

2. 5-aminolevulinate hydro-lyase (adding 5-aminolevulinate and cyclizing; porphobilinogen-forming) (rxn00029_c0), EC 4.2.1.24
   2 5-Aminolevulinate → 2 H2O + H+ + Porphobilinogen  (cytosol)
   Genes: ABLL_RS07965

3. porphobilinogen:(4-[2-carboxyethyl]-3-[carboxymethyl]pyrrol-2-yl)methyltransferase (hydrolysing) (rxn00060_c0), EC 2.5.1.61, 4.3.1.8
   H2O + 4 Porphobilinogen → 4 NH3 + Hydroxymethylbilane  (cytosol)
   Genes: ABLL_RS02135

4. Hydroxymethylbilane hydro-lyase(cyclizing) (rxn02264_c0), EC 4.2.1.75
   Hydroxymethylbilane ⇌ H2O + UroporphyrinogenIII  (cytosol)
   Genes: ABLL_RS07680

5. Uroporphyrinogen-III carboxy-lyase (rxn02288_c0), EC 4.1.1.37
   4 H+ + UroporphyrinogenIII ⇌ 4 CO2 + CoproporphyrinogenIII  (cytosol)
   Genes: ABLL_RS11565

6. coproporphyrinogen-III:S-adenosyl-L-methionine oxidoreductase(decarboxylating) (rxn04704_c0), EC 1.3.98.3, 1.3.99.22
   2 S-Adenosyl-L-methionine + CoproporphyrinogenIII ⇌ 2 CO2 + 2 L-Methionine + ProtoporphyrinogenIX + 2 5'-Deoxyadenosine  (cytosol)
   Genes: ABLL_RS07995

7. Coproporphyrinogen:oxygen oxidoreductase(decarboxylating) (rxn02303_c0), EC 1.3.3.3
   O2 + 2 H+ + CoproporphyrinogenIII ⇌ 2 H2O + 2 CO2 + ProtoporphyrinogenIX  (cytosol)
   Genes: ABLL_RS07770 or ABLL_RS06445

8. Protoporphyrinogen-IX:oxygen oxidoreductase (rxn02304_c0), EC 1.3.3.4
   3 O2 + 2 ProtoporphyrinogenIX → 6 H2O + 2 Protoporphyrin  (cytosol)

9. protoheme ferro-lyase (protoporphyrin-forming) (rxn00224_c0), EC 4.99.1.1
   Protoporphyrin + Fe2+ ⇌ Heme + 2 H+  (cytosol)
   Genes: ABLL_RS08775 and ABLL_RS03425

10. L-threonine-O-3-phosphate carboxy-lyase (rxn04385_c0), EC 4.1.1.81
   H+ + L-Threonine phosphate → CO2 + (R)-1-Aminopropan-2-yl phosphate  (cytosol)
   Genes: ABLL_RS13535

11. adenosylcobyric acid:(R)-1-aminopropan-2-yl phosphate ligase (rxn04384_c0), EC 6.3.1.10
   ATP + (R)-1-Aminopropan-2-yl phosphate + Adenosylcobyric acid ⇌ ADP + Phosphate + H+ + Adenosyl cobinamide phosphate  (cytosol)
   Genes: ABLL_RS13490

12. Adenosyl cobinamide kinase (rxn03536_c0), EC 2.7.1.156
   ATP + Adenosyl cobinamide ⇌ ADP + H+ + Adenosyl cobinamide phosphate  (cytosol)
   Genes: ABLL_RS13545

13. Adenosyl cobinamide phosphate guanyltransferase (rxn03537_c0), EC 2.7.7.62
   GTP + Adenosyl cobinamide phosphate ⇌ PPi + H+ + Adenosylcobinamide-GDP  (cytosol)
   Genes: ABLL_RS13545

14. Adenosylcobalamin 5'-phosphate synthase (rxn03538_c0), EC 2.7.8.26
   alpha-Ribazole + Adenosylcobinamide-GDP ⇌ H+ + GMP + Calomide  (cytosol)
   Genes: ABLL_RS13540

15. rxn04413 (rxn04413_c0), EC 2.7.1.156
   GTP + Adenosyl cobinamide ⇌ GDP + H+ + Adenosyl cobinamide phosphate  (cytosol)
   Genes: ABLL_RS13545

16. (S)-4-Amino-5-oxopentanoate 4,5-aminomutase (rxn01629_c0), EC 5.4.3.8
   5-Aminolevulinate ⇌ L-Glutamate1-semialdehyde  (cytosol)
   Genes: ABLL_RS09045

17. L-glutamate-semialdehyde: NADP+ oxidoreductase(L-glutamyl-tRNA(Glu)-forming) (rxn06591_c0), EC 1.2.1.70
   NADPH + H+ + L-Glutamyl-tRNA-Glu ⇌ NADP + L-Glutamate1-semialdehyde + tRNA-Glu  (cytosol)
   Genes: ABLL_RS02640

18. L-Glutamate:tRNA(Glu) ligase (AMP-forming) (rxn06937_c0), EC 6.1.1.17, 6.1.1.24
   ATP + L-Glutamate + tRNA-Glu → PPi + AMP + H+ + L-Glutamyl-tRNA-Glu  (cytosol)
   Genes: ABLL_RS00755

19. adenosylcobyric acid synthase (glutamine-hydrolysing) (rxn03540_c0), EC 6.3.5.10
   4 H2O + 4 ATP + 4 L-Glutamine + Adenosyl cobyrinate diamide ⇌ 4 ADP + 4 Phosphate + 4 L-Glutamate + 4 H+ + Adenosylcobyric acid  (cytosol)
   Genes: ABLL_RS13510

20. adenosylcobyric acid:(R)-1-aminopropan-2-ol ligase (ADP-forming) (rxn05054_c0), EC 6.3.1.10
   ATP + 1-Aminopropan-2-ol + Adenosylcobyric acid ⇌ ADP + Phosphate + H+ + Adenosyl cobinamide  (cytosol)
   Genes: ABLL_RS13490

21. cob(II)yrinic acid-a,c-diamide:FMN oxidoreductase (rxn11650_c0), EC 1.16.8.1
   FMNH2 + 2 Cob(II)yrinate diamide ⇌ FMN + 3 H+ + 2 Cob(I)yrinate diamide  (cytosol)
   Genes: ABLL_RS00675

22. Nicotinate-nucleotide:dimethylbenzimidazole phospho-D-ribosyltransferase (rxn02897_c0), EC 2.4.2.21
   Nicotinate ribonucleotide + Dimethylbenzimidazole ⇌ H+ + Niacin + alpha-Ribazole 5'-phosphate  (cytosol)
   Genes: ABLL_RS13560

23. alpha-ribazole 5-phosphate phosphatase (rxn03150_c0), EC 3.1.3.73
   H2O + alpha-Ribazole 5'-phosphate → Phosphate + alpha-Ribazole  (cytosol)

24. ATP:cobinamide Cobeta-adenosyltransferase (rxn05029_c0), EC 2.5.1.17
   ATP + H+ + Cobinamide → Triphosphate + Adenosyl cobinamide  (cytosol)

25. S-Adenosyl-L-methionine:uroporphyrin-III C-methyltransferase (rxn02774_c0), EC 1.3.1.76
   NAD + Precorrin 2 → NADH + 2 H+ + Sirohydrochlorin  (cytosol)

26. S-Adenosyl-L-methionine:uroporphyrin-III C-methyltransferase (rxn02056_c0), EC 4.99.1.4
   Sirohydrochlorin + Fe2+ → 2 H+ + Siroheme  (cytosol)

Genes: ABLL_RS11565, ABLL_RS13490, ABLL_RS02135, ABLL_RS07680, ABLL_RS00755, ABLL_RS07965, ABLL_RS13535, ABLL_RS13545, ABLL_RS09045, ABLL_RS13510, ABLL_RS07995, ABLL_RS00675, ABLL_RS07770, ABLL_RS06445, ABLL_RS13540, ABLL_RS13560, ABLL_RS02640, ABLL_RS08775, ABLL_RS03425